EMBL GEMs Prauserella rugosa NRRL B 2295: Exchange and demand reactions
Organism: Prauserella rugosa NRRL B 2295
154 reactions.

Boundary reactions, extracellular space, both ways: D-Glucose; H2O; H+; 2-Phosphoglycolate; 3 Hydroxyphenylacetic acid; 4-Hydroxybenzaldehyde; L-Alanine; Chloride; 5-Methylthio-D-ribose; L-Arabinose; L Arabinitol; Acetaldehyde; Choline; Phosphate; Acetyl-cystine-bimane; Adenosine; Inosine; Ammonium; 2-Oxoglutarate; L-Malate; D-Alanyl-D-alanine; L-Cysteine; D-Alanine; L-Glutamine; L-Threonine; L-Arginine; Allantoin; Cys-Gly; Maltose; D Arabinose; Fe3+; L-Lysine; Ornithine; L-Aspartate; Arsenite; Arsenate; Potassium; L-Proline; Cellobiose; Bimane; R R 2 3 Butanediol; Butanesulfonate; Benzaldehyde; Benzoate; Calcium; Citrate; Magnesium; Mn2+; Co2+; Zinc; Succinate; Formate; CO2; L-Carnitine; Cytosine; Cu2+; Cyanate; O2; L-Glutamate; Diacetyl; Deoxyadenosine; Decanoate (n-C10:0); 2-Dehydro-3-deoxy-D-gluconate; D-Lactate; Deoxyribose; D-Galacturonate; Ethanolamine; Ethanesulfonate; Ethanesulfonate; Fe2+; Enterochelin; Fumarate; D-Galactose; D-Galactonate; D-Galactarate; Reduced glutathione; D-Gluconate; D Gluconate; D-Glucarate; D-Glucuronate; Beta-1,3/1,4-glucan (Barley, n=6, Glc beta1->3,4 Glc); Beta-1,3/1,4-glucan (Barley, n=4, Glc beta1->3,4 Glc); Glycerol 3-phosphate; D-Glyceraldehyde; Glycine betaine; Glycolate; Glycogen; Glycerol; Guanosine; Oxidized glutathione; Hydrogen peroxide; Guanine; Hydrogen sulfide; 3-hydroxycinnamic acid; Hexanesulfonate; 4-Hydroxyphenylacetate; 3-(3-hydroxy-phenyl)propionate; Hypoxanthine; Taurine; Isocitrate; Myo-Inositol; Isethionic acid; Isethionate; Lactose; L-Lactate; Laminaribiose; D-Malate; Maltoheptaose; Two linked disacharide pentapeptide murein units (uncrosslinked, middle of chain); Two disacharide linked murein units, pentapeptide crosslinked tetrapeptide (A2pm->D-ala) (middle of chain); Two disacharide linked murein units, pentapeptide corsslinked tripeptide (A2pm->A2pm) (middle of chain); Three linked disacharide pentapeptide murein units (uncrosslinked, middle of chain); Three disacharide linked murein units (pentapeptide crosslinked tetrapeptide (A2pm->D-ala) tetrapeptide corsslinked tetrapeptide (A2pm->D-ala)) (middle of chain); L-Methionine; Molybdate; Undecaprenyl-diphospho-N-acetylmuramoyl-(N-acetylglucosamine)-L-ala-D-glu-meso-2,6-diaminopimeloyl-D-ala-D-ala; Undecaprenyl diphosphate; Methanesulfonate; Nitrite; Nitrate; Nitric oxide; Undecaprenyl diphosphate galactose-rhamnose-mannose-abequose-acetyl; Octanoate (n-C8:0); Phenylacetic acid; (R)-Pantothenate; Propionate (n-C3:0); L-Prolinylglycine; Sulfate; Urate; Raffinose; Ribitol; Spermidine; Urea; D-Ribose; L-Rhamnose; Salmochelin-S4; D-Sorbitol; Shikimate; Sulfoacetate; D-tartrate; Trehalose; Uracil; Vanillin; Vanillate; Xanthine; Xanthosine; Xylan (4 backbone units, 1 glcur side chain); Xylotriose; D-Xylose; Xylobiose.
Boundary reactions, cytosol, leaves the system: 4-Hydroxy-benzyl alcohol; Bis-molybdopterin guanine dinucleotide; Heme O; Siroheme.